Organism: Pachysolen tannophilus NRRL Y-2460. Proteins placed by automatic annotation (unreviewed entries).

Sub-pathway: (S)-dihydroorotate from bicarbonate
Step 2 of 3: aspartate carbamoyltransferase (EC 2.1.3.2); carbamoyl-phosphate synthase (glutamine-hydrolyzing) (EC 6.3.5.5); carbamoyl-phosphate synthase (ammonia) (EC 6.3.4.16); glutaminase (EC 3.5.1.2). Genes: PACTADRAFT_43112 (A0A1E4TUQ7)
  carbamoyl phosphate + L-aspartate = N-carbamoyl-L-aspartate + phosphate + H(+) [RHEA:20013]
  hydrogencarbonate + L-glutamine + 2 ATP + H2O = carbamoyl phosphate + L-glutamate + 2 ADP + phosphate + 2 H(+) [RHEA:18633]
  hydrogencarbonate + NH4(+) + 2 ATP = carbamoyl phosphate + 2 ADP + phosphate + 2 H(+) [RHEA:18029]
  L-glutamine + H2O = L-glutamate + NH4(+) [RHEA:15889]

Sub-pathway: orotate from (S)-dihydroorotate (quinone route)
Step 1 of 1: dihydroorotate dehydrogenase (quinone) (EC 1.3.5.2). Genes: PACTADRAFT_76952 (A0A1E4TRF0)
  (S)-dihydroorotate + a quinone = orotate + a quinol [RHEA:30187]

Sub-pathway: UMP from orotate
Step 2 of 2: orotidine-5'-phosphate decarboxylase (EC 4.1.1.23). Genes: PACTADRAFT_48867 (A0A1E4TZD3)
  orotidine 5'-phosphate + H(+) = UMP + CO2 [RHEA:11596]

Not placed at a step:
Other members. Genes: PACTADRAFT_35480 (A0A1E4TPQ0), PACTADRAFT_790 (A0A1E4U2U1)

Pathway: UMP biosynthesis via de novo pathway (pyrimidine metabolism) in Pachysolen tannophilus NRRL Y-2460.
